FMN biosynthesis in Corynebacterium hiratae

Class: Cofactor biosynthesis. Proteins placed by automatic annotation (unreviewed entries).

Sub-pathway: FMN from riboflavin (ATP route)
Step 1 of 1: riboflavin kinase (EC 2.7.1.26); FAD synthase (EC 2.7.7.2). Genes: FNY97_01965 (A0A553G3N3)
  riboflavin + ATP = FMN + ADP + H(+) [RHEA:14357]
  FMN + ATP + H(+) = FAD + diphosphate [RHEA:17237]
